Riboflavin biosynthesis in Cicer arietinum

Class: Cofactor biosynthesis. Proteins placed by automatic annotation (unreviewed entries).

Sub-pathway: 5-amino-6-(D-ribitylamino)uracil from GTP
Step 1 of 4: GTP cyclohydrolase II (EC 3.5.4.25). Genes: LOC101492007 (A0A1S2X9G7), LOC101504940 (A0A1S2YHC0), LOC101490745 (A0A1S3E3N8)
  GTP + 4 H2O = 2,5-diamino-6-hydroxy-4-(5-phosphoribosylamino)-pyrimidine + formate + 2 phosphate + 3 H(+) [RHEA:23704]
Step 3 of 4. Genes: LOC101510123 (A0A1S2XQ96)
  5-amino-6-(5-phospho-D-ribosylamino)uracil + H2O = 5,6-diaminouracil + D-ribose 5-phosphate [RHEA:55020]
  2,5-diamino-6-hydroxy-4-(5-phosphoribosylamino)-pyrimidine + H2O = 2,5,6-triamino-4-hydroxypyrimidine + D-ribose 5-phosphate [RHEA:23436]

Sub-pathway: riboflavin from 2-hydroxy-3-oxobutyl phosphate and 5-amino-6-(D-ribitylamino)uracil
Step 1 of 2: 6,7-dimethyl-8-ribityllumazine synthase (EC 2.5.1.78). Genes: LOC101510073 (A0A1S2YHK4)
  (2S)-2-hydroxy-3-oxobutyl phosphate + 5-amino-6-(D-ribitylamino)uracil = 6,7-dimethyl-8-(1-D-ribityl)lumazine + phosphate + 2 H2O + H(+) [RHEA:26152]

Not placed at a step:
Other members. Genes: LOC101501104 (A0A1S2YQE9)
